Organism: Atopomonas hussainii. Proteins placed by automatic annotation (unreviewed entries).

Other members. Genes: betI (SAMN05216214_1097, A0A1H7N438)

Pathway: betaine biosynthesis via choline pathway (amine and polyamine biosynthesis) in Atopomonas hussainii.
